Arginine biosynthesis - Halopseudomonas phragmitis
KEGG pathway ppha00220
Organism: Halopseudomonas phragmitis (Prokaryotes > Bacteria > other Gammaproteobacteria > Halopseudomonas)
Derived from the reference map by orthology, which does not show that the pathway is active here.
Only part of this genome's gene assignments is listed here.
Class: Metabolism > Amino acid metabolism

[Reactions]
- Ammonia => L-Glutamine. ATP + L-Glutamate + Ammonia <=> ADP + Orthophosphate + L-Glutamine (R00253, EC 6.3.1.2). Catalysed by glutamine synthetase: BVH74_01815, BVH74_14275.
- L-Glutamine => Carbamoyl phosphate. 2 ATP + L-Glutamine + HCO3- + H2O <=> 2 ADP + Orthophosphate + L-Glutamate + Carbamoyl phosphate (R00575, EC 6.3.5.5). Catalysed by carbamoyl-phosphate synthase large subunit: carB (BVH74_02150).
- L-Glutamate <=> Ammonia. L-Glutamate + NAD+ + H2O <=> 2-Oxoglutarate + Ammonia + NADH + H+ (R00243, EC 1.4.1.2). Catalysed by glutamate dehydrogenase: BVH74_15525.
- L-Glutamate <=> Ammonia. L-Glutamate + NADP+ + H2O <=> 2-Oxoglutarate + Ammonia + NADPH + H+ (R00248, EC 1.4.1.4). Catalysed by glutamate dehydrogenase (NADP+): BVH74_00660.
- L-Glutamine => Ammonia. L-Glutamine + H2O <=> L-Glutamate + Ammonia (R00256, EC 6.3.5.5). Catalysed by carbamoyl-phosphate synthase large subunit: carB.
- 2-Oxoglutarate => L-Glutamate. L-Alanine + 2-Oxoglutarate <=> Pyruvate + L-Glutamate (R00258, EC 2.6.1.2). Catalysed by alanine-synthesizing transaminase: BVH74_11520.
- 2-Oxoglutarate => L-Glutamate. L-Aspartate + 2-Oxoglutarate <=> Oxaloacetate + L-Glutamate (R00355, EC 2.6.1.1). Catalysed by aspartate aminotransferase: BVH74_08605.
